Urea degradation in Xylophilus rhododendri

Class: Nitrogen metabolism. Proteins placed by automatic annotation (unreviewed entries).

Sub-pathway: CO(2) and NH(3) from urea (urease route)
Step 1 of 1: urease (EC 3.5.1.5). Genes: ureB (GT347_17290, A0A857J8Z8), ureA (GT347_17280, A0A857J939), ureC (GT347_17295, A0A857J999)
  urea + 2 H2O + H(+) = hydrogencarbonate + 2 NH4(+) [RHEA:20557]
